Hydrogen sulfide biosynthesis in Fodinibius salipaludis

Class: Sulfur metabolism. Proteins placed by automatic annotation (unreviewed entries).

Sub-pathway: sulfite from sulfate
Step 2 of 3: adenylyl-sulfate kinase (EC 2.7.1.25). Genes: cysC (CK503_12355, A0A2A2G7V1)
  adenosine 5'-phosphosulfate + ATP = 3'-phosphoadenylyl sulfate + ADP + H(+) [RHEA:24152]
